Cysteine and methionine metabolism in Lactobacillus kimbladii
Subsystem of Lactobacillus kimbladii strain Hma2 (Tjmoutinho/Lactobacillus), a genome-scale metabolic model of Lactobacillus kimbladii. It holds 4 reactions and 5 genes.
The model file names no subsystems; reactions are grouped by the subsystem or pathway that their identifiers have in BiGG, VMH, KEGG or MetaCyc, so a group may be only a fragment of its pathway.

- H2O + 5-Methylthioadenosine <-> Adenine + 5-Methylthio-D-ribose in the cytosol. Methylthioadenosine methylthioribohydrolase (EC 3.2.2.16, 3.2.2.9), encoded by 1218506_._3_._peg_._932 and 1218506_._3_._peg_._932.
- H2O + S-Adenosyl-homocysteine <-> Adenine + S-Ribosylhomocysteine in the cytosol. S-Adenosyl-L-homocysteine homocysteinylribohydrolase (EC 3.2.2.9), encoded by 1218506_._3_._peg_._932 and 1218506_._3_._peg_._932.
- H2O + ATP + L-Methionine -> Phosphate + PPi + S-Adenosyl-L-methionine + H+ in the cytosol. ATP:L-methionine S-adenosyltransferase (EC 2.5.1.6), encoded by 1218506_._3_._peg_._1365.
- NAD + 3-Mercaptolactate <-> NADH + H+ + Mercaptopyruvate in the cytosol. 3-Mercaptolactate:NAD+ oxidoreductase (EC 1.1.1.27), encoded by 1218506_._3_._peg_._1117 or 1218506_._3_._peg_._1548 or 1218506_._3_._peg_._390.